Xanthomonas campestris pv. campestris 25-4

Carbohydrate-active enzymes of this genome, by CAZy family (locus or protein name [GenBank protein]).
Taxonomy ID: 340
Lineage: cellular organisms; Bacteria; Pseudomonadati; Pseudomonadota; Gammaproteobacteria; Lysobacterales; Lysobacteraceae; Xanthomonas; Xanthomonas campestris
Glycoside Hydrolases (GH) in 97 proteins; GlycosylTransferases (GT) in 53 proteins; Polysaccharide Lyases (PL) in 6 proteins; Carbohydrate Esterases (CE) in 9 proteins; Carbohydrate-Binding Modules (CBM) in 15 proteins

GH1
  JH294_02620 [WDK75477.1]
GH2
  JH294_06775 [WDK76196.1]
  JH294_16015 [WDK74087.1]
  JH294_15025 [WDK73914.1]
  JH294_00385 [WDK76959.1]
GH3
  JH294_09310 [WDK76651.1]
  JH294_06910 (NagZ) [WDK76222.1]
  JH294_02025 [WDK75370.1]
  JH294_00455 [WDK76961.1]
  JH294_15030 [WDK73915.1]
  JH294_05880 [WDK76046.1]
  JH294_07565 [WDK77059.1]
  JH294_06740 (fragment) [WDK76191.1]
GH5
  JH294_09325 [WDK76654.1]
  JH294_21010 [WDK77262.1]
  JH294_21000 [WDK74943.1]
  JH294_21005 [WDK74944.1]
GH5+CBM2
  JH294_17715 [WDK74384.1]
GH5+CBM63
  JH294_17795 [WDK74394.1]
GH6
  JH294_16005 (fragment) [WDK74085.1]
  JH294_17790 [WDK77215.1]
GH9
  JH294_12400 [WDK73468.1]
GH10
  JH294_00375 [WDK75084.1]
  JH294_00390 [WDK75086.1]
GH12
  JH294_16995 [WDK74262.1]
  JH294_16990 [WDK74261.1]
GH13
  JH294_12840 [WDK73539.1]
  JH294_20340 (TreS) [WDK74829.1]
  JH294_16895 [WDK77198.1]
  JH294_12870 [WDK73544.1]
  JH294_04060 [WDK77015.1]
  JH294_18910 (TreY) [WDK74583.1]
  JH294_20345 [WDK74830.1]
GH15
  JH294_15760 [WDK74043.1]
  JH294_01080 [WDK75201.1]
  JH294_05820 [WDK76034.1]
GH16
  JH294_06400 [WDK76138.1]
GH18
  JH294_15015 [WDK73912.1]
GH19
  JH294_12890 [WDK73546.1]
GH20
  JH294_15020 [WDK73913.1]
GH23
  JH294_17130 [WDK74286.1]
  JH294_13335 [WDK73620.1]
  JH294_12085 [WDK73410.1]
GH23+CBM50
  JH294_05290 [WDK75942.1]
GH28
  JH294_11785 [WDK73353.1]
  JH294_17390 [WDK74331.1]
GH29
  JH294_06745 [WDK76192.1]
  JH294_15010 [WDK73911.1]
GH30
  JH294_05815 [WDK76033.1]
GH31
  JH294_09215 [WDK76635.1]
GH33
  JH294_15115 [WDK73927.1]
GH35
  JH294_12530 [WDK73491.1]
  JH294_09210 [WDK76634.1]
  JH294_15045 [WDK73917.1]
GH37
  JH294_17760 (TreA) [WDK74391.1]
GH39
  JH294_01185 [WDK75222.1]
GH43
  JH294_12495 [WDK77122.1]
  JH294_00355 [WDK75081.1]
GH43+CBM91
  JH294_06345 [WDK77041.1]
  JH294_20255 [WDK74816.1]
  JH294_00685 [WDK75134.1]
  JH294_00460 [WDK76962.1]
GH51
  JH294_06415 [WDK76141.1]
GH53
  JH294_06780 [WDK76197.1]
  JH294_18045 [WDK74435.1]
GH67
  JH294_00475 [WDK76963.1]
GH73
  JH294_10125 (FlgJ) [WDK76796.1]
GH74
  JH294_09200 [WDK76632.1]
GH77
  JH294_18915 [WDK74584.1]
GH84
  JH294_10550 [WDK76870.1]
GH92
  JH294_21290 [WDK74991.1]
  JH294_15040 [WDK73916.1]
  JH294_16815 [WDK74230.1]
  JH294_05835 [WDK76037.1]
GH94
  JH294_00620 [WDK76964.1]
GH95
  JH294_09220 [WDK76636.1]
GH97
  JH294_16020 [WDK74088.1]
  JH294_12855 [WDK73542.1]
GH103
  JH294_17385 (MltB) [WDK74330.1]
  JH294_00160 [WDK75053.1]
GH113
  JH294_03700 [WDK75670.1]
GH121
  JH294_12500 [WDK73485.1]
GH125
  JH294_15035 [WDK77169.1]
GH144
  JH294_11470 [WDK73297.1]
GH146
  JH294_12475 [WDK73481.1]
GH158
  JH294_04010 [WDK75722.1]
GH186
  JH294_00235 [WDK75060.1]
GHnc
  JH294_12935 [WDK77135.1]
  JH294_03165 [WDK75575.1]
  JH294_06690 [WDK77048.1]
  JH294_05485 (MltG) [WDK75976.1]
  JH294_17380 [WDK74329.1]
GT1
  JH294_01750 [WDK75322.1]
  JH294_12690 [WDK73515.1]
GT2
  JH294_17685 (MdoH) [WDK74378.1]
  JH294_01050 [WDK75196.1]
  JH294_01815 [WDK75333.1]
  JH294_08805 [WDK76562.1]
  JH294_12700 [WDK73517.1]
  JH294_03680 [WDK75667.1]
  JH294_05430 (fragment) [WDK75967.1]
  JH294_03355 [WDK75607.1]
  JH294_02780 [WDK75507.1]
  JH294_02385 [WDK75439.1]
  JH294_14875 [WDK73885.1]
  JH294_08650 [WDK76532.1]
  JH294_03690 [WDK75669.1]
  JH294_05425 (fragment) [WDK75966.1]
GT2+GT2
  JH294_10045 [WDK76781.1]
GT2+GTnc
  JH294_15260 [WDK73953.1]
GT4
  JH294_12755 [WDK73526.1]
  JH294_03315 [WDK75601.1]
  JH294_08840 [WDK76568.1]
  JH294_08835 [WDK77075.1]
  JH294_03295 [WDK75599.1]
  JH294_16805 [WDK74228.1]
  JH294_02630 [WDK75479.1]
  JH294_05170 [WDK75929.1]
GT5
  JH294_18930 (GlgA) [WDK74587.1]
GT9
  JH294_05330 [WDK75949.1]
GT19
  JH294_07320 (LpxB) [WDK76297.1]
GT20
  JH294_15525 (GgpS) [WDK73997.1]
  JH294_15765 (OtsA) [WDK74044.1]
GT25
  JH294_19995 [WDK74766.1]
GT26
  JH294_12730 [WDK73522.1]
GT28
  JH294_03935 (MurG) [WDK75708.1]
GT30
  JH294_16790 (WaaA) [WDK74225.1]
GT32
  JH294_12375 [WDK73464.1]
  JH294_20360 [WDK74833.1]
GT41
  JH294_04690 [WDK75840.1]
GT51
  JH294_15255 (MrcB) [WDK73952.1]
  JH294_05675 (PbpC) [WDK76008.1]
  JH294_16335 [WDK74145.1]
  JH294_14880 (MtgA) [WDK73886.1]
GT70
  JH294_12740 [WDK73524.1]
GT84
  JH294_07520 [WDK76334.1]
GT94
  JH294_12750 [WDK73525.1]
GT119
  JH294_17450 (RodA) [WDK74338.1]
  JH294_03930 (FtsW) [WDK75707.1]
GT121
  JH294_16800 [WDK74227.1]
  JH294_02380 [WDK75438.1]
GTnc
  JH294_17060 [WDK74274.1]
  JH294_17880 [WDK74409.1]
  JH294_03655 [WDK75662.1]
PL1
  JH294_03500 [WDK75635.1]
  JH294_03495 [WDK75634.1]
  JH294_14620 [WDK73842.1]
  JH294_03510 (fragment) [WDK77004.1]
PL3
  JH294_06580 [WDK76168.1]
PL10
  JH294_20415 (PelA) [WDK74843.1]
CE4
  JH294_19550 (PuuE) [WDK74691.1]
CE8
  JH294_20420 [WDK74844.1]
  JH294_11780 [WDK73352.1]
CE9
  JH294_17150 (NagA) [WDK74288.1]
CE11
  JH294_03965 [WDK75714.1]
CE12
  JH294_20290 [WDK77252.1]
  JH294_20230 [WDK74811.1]
CE20
  JH294_09205 [WDK76633.1]
  JH294_00470 [WDK75094.1]
CBM48+GH13
  JH294_18900 (GlgX) [WDK74581.1]
  JH294_18920 (TreZ) [WDK74585.1]
  JH294_15910 (GlgX) [WDK74068.1]
  JH294_20335 (GlgB) [WDK74828.1]
  JH294_18925 [WDK74586.1]
CBM50
  JH294_08990 [WDK76596.1]
  JH294_02175 [WDK75399.1]
  JH294_02355 [WDK75433.1]